Fatty acid beta-oxidation in Shimia marina

Class: Lipid metabolism. Proteins placed by automatic annotation (unreviewed entries).

Member: 3-hydroxyacyl-CoA dehydrogenase (EC 1.1.1.35). Genes: fadJ (SHM7688_00110, A0A0P1EJK4), fadB_1 (SHM7688_02014, A0A0P1FCB7), fadB_2 (SHM7688_02177, A0A0P1FEI4)
  a (3S)-3-hydroxyacyl-CoA + NAD(+) = a 3-oxoacyl-CoA + NADH + H(+) [RHEA:22432]
Other members. Genes: echA8_6 (SHM7688_01954, A0A0P1EQ21), fadB_3 (SHM7688_03176, A0A0P1ETV6)
